Organism: Gallus gallus

Receptors in cell-cell communication lists:
ICOSLG: listed by ConnectomeDB2025; inferred from the human pair; PMID 23275603

Ligand: ICOS